Organism: Molossus molossus. Proteins placed by automatic annotation (unreviewed entries).

Other members. Genes: HJG59_012792 (A0A7J8C9H4), HJG59_019065 (A0A7J8DE10)

Pathway: protein neddylation (protein modification) in Molossus molossus.
